L-histidine degradation into L-glutamate in Cytobacillus oceanisediminis

Class: Amino-acid degradation. Proteins placed by automatic annotation (unreviewed entries).

Sub-pathway: N-formimidoyl-L-glutamate from L-histidine
Step 1 of 3: histidine ammonia-lyase (EC 4.3.1.3). Genes: hutH (IQ19_01983, A0A562JX89)
  L-histidine = trans-urocanate + NH4(+) [RHEA:21232]
Step 2 of 3: urocanate hydratase (EC 4.2.1.49). Genes: hutU (IQ19_02507, A0A562JU26)
  4-imidazolone-5-propanoate = trans-urocanate + H2O [RHEA:13101]
Step 3 of 3: imidazolonepropionase (EC 3.5.2.7). Genes: hutI (IQ19_02508, A0A562JTI9)
  4-imidazolone-5-propanoate + H2O = N-formimidoyl-L-glutamate [RHEA:23660]

Sub-pathway: L-glutamate from N-formimidoyl-L-glutamate (hydrolase route)
Step 1 of 1: formimidoylglutamase (EC 3.5.3.8). Genes: hutG (IQ19_00943, A0A562K2P2)
  N-formimidoyl-L-glutamate + H2O = formamide + L-glutamate [RHEA:22492]
